A KEGG organism pathway
Organism: Vreelandella venusta MA-ZP17-13 (Prokaryotes > Bacteria > other Gammaproteobacteria > Vreelandella)
Derived from the reference map by orthology, which does not show that the pathway is active here.

[Reaction sequence 1 (genes listed for only part of it)]
(1) L-Tryptophan => L-Formylkynurenine. L-Tryptophan + Oxygen <=> L-Formylkynurenine (R00678, EC 1.13.11.11). Catalysed by tryptophan 2,3-dioxygenase: kynA (EI420_19795).
(2) L-Formylkynurenine => L-Kynurenine. L-Formylkynurenine + H2O <=> Formate + L-Kynurenine (R01959, EC 3.5.1.9). Catalysed by arylformamidase: EI420_02170.
(3) L-Kynurenine => 3-Hydroxy-L-kynurenine. Reaction R01960. No gene is listed for this step.
(4) 3-Hydroxy-L-kynurenine => 3-Hydroxyanthranilate. 3-Hydroxy-L-kynurenine + H2O <=> 3-Hydroxyanthranilate + L-Alanine (R02668, EC 3.7.1.3). Catalysed by kynureninase: kynU (EI420_02165).
(5) 3-Hydroxyanthranilate => 2-Amino-3-carboxymuconate semialdehyde. 3-Hydroxyanthranilate + Oxygen <=> 2-Amino-3-carboxymuconate semialdehyde (R02665, EC 1.13.11.6). Catalysed by 3-hydroxyanthranilate 3,4-dioxygenase: EI420_02125.
(6) 2-Amino-3-carboxymuconate semialdehyde => 2-Aminomuconate semialdehyde. Reaction R04323. No gene is listed for this step.
(7) 2-Aminomuconate semialdehyde => 2-Aminomuconate. 2-Aminomuconate semialdehyde + NAD+ + H2O <=> 2-Aminomuconate + H+ + NADH (R03889, EC 1.2.1.32). Catalysed by aminomuconate-semialdehyde/2-hydroxymuconate-6-semialdehyde dehydrogenase: EI420_02095.

[Further reactions]
* 3-Hydroxyanthranilate => Cinnavalininate. 2 3-Hydroxyanthranilate + 4 Oxygen <=> Cinnavalininate + 2 Superoxide + 2 Hydrogen peroxide + 2 H+ (R02670, EC 1.11.1.21). Catalysed by catalase-peroxidase: katG (EI420_18115).
* Indole-3-acetaldehyde => Indole-3-acetate. Indole-3-acetaldehyde + NAD+ + H2O <=> Indole-3-acetate + NADH + H+ (R02678, EC 1.2.1.3). Catalysed by aldehyde dehydrogenase (NAD+): EI420_17955.
* (Indol-3-yl)acetamide => Indole-3-acetate. (Indol-3-yl)acetamide + H2O <=> Indole-3-acetate + Ammonia (R03096, EC 3.5.1.4). Catalysed by amidase: EI420_08280, EI420_12640.
* 3-Indoleacetonitrile => Indole-3-acetate. 3-Indoleacetonitrile + 2 H2O <=> Indole-3-acetate + Ammonia (R03093, EC 3.5.5.1). Catalysed by nitrilase: EI420_18255.
* L-Formylkynurenine => Formylanthranilate. L-Formylkynurenine + H2O <=> Formylanthranilate + L-Alanine (R03936, EC 3.7.1.3). Catalysed by kynureninase: kynU.
* L-Kynurenine => Anthranilate. L-Kynurenine + H2O <=> Anthranilate + L-Alanine (R00987, EC 3.7.1.3). Catalysed by kynureninase: kynU.
* 3-Hydroxykynurenamine => 4,8-Dihydroxyquinoline. 3-Hydroxykynurenamine + Oxygen <=> 4,8-Dihydroxyquinoline + Ammonia + Hydrogen peroxide (R04907, EC 1.4.3.4). Catalysed by monoamine oxidase: EI420_04030.
* 2-Oxoadipate => Glutaryl-CoA. 2-Oxoadipate + CoA + NAD+ <=> Glutaryl-CoA + CO2 + NADH + H+ (R01933, EC 1.2.1.-). Catalysed by dihydrolipoyl dehydrogenase: lpdA (EI420_05515); 2-oxoglutarate dehydrogenase E2 component (dihydrolipoamide succinyltransferase): odhB (EI420_05510).
* Glutaryl-CoA => Crotonoyl-CoA. Glutaryl-CoA + Electron-transferring flavoprotein <=> Crotonoyl-CoA + Reduced electron-transferring flavoprotein + CO2 (R02488, EC 1.3.8.6). Catalysed by glutaryl-CoA dehydrogenase: EI420_03400.
* Crotonoyl-CoA => (S)-3-Hydroxybutanoyl-CoA. (S)-3-Hydroxybutanoyl-CoA <=> Crotonoyl-CoA + H2O (R03026, EC 4.2.1.17). Catalysed by enoyl-CoA hydratase: EI420_18600, EI420_18870; 3-hydroxyacyl-CoA dehydrogenase / enoyl-CoA hydratase / 3-hydroxybutyryl-CoA epimerase / enoyl-CoA isomerase: fadB (EI420_06930).
* (S)-3-Hydroxybutanoyl-CoA => Acetoacetyl-CoA. (S)-3-Hydroxybutanoyl-CoA + NAD+ <=> Acetoacetyl-CoA + NADH + H+ (R01975, EC 1.1.1.35). Catalysed by 3-hydroxyacyl-CoA dehydrogenase / enoyl-CoA hydratase / 3-hydroxybutyryl-CoA epimerase / enoyl-CoA isomerase: fadB.
* Acetoacetyl-CoA => Acetyl-CoA. 2 Acetyl-CoA <=> CoA + Acetoacetyl-CoA (R00238, EC 2.3.1.9). Catalysed by acetyl-CoA C-acetyltransferase: EI420_01690, EI420_06790, EI420_06890.
* 2-Aminomuconate => gamma-Oxalocrotonate. 2-Aminomuconate + H2O <=> gamma-Oxalocrotonate + Ammonia (R03887, EC 3.5.99.5). Catalysed by 2-aminomuconate deaminase: EI420_02120.
* 5-Hydroxykynurenamine => 4,6-Dihydroxyquinoline. 5-Hydroxykynurenamine + H2O + Oxygen <=> 4,6-Dihydroxyquinoline + Ammonia + Hydrogen peroxide + H2O (R04908, EC 1.4.3.4). Catalysed by monoamine oxidase: EI420_04030.
* Serotonin => 5-Hydroxyindoleacetaldehyde. Serotonin + H2O + Oxygen <=> 5-Hydroxyindoleacetaldehyde + Ammonia + Hydrogen peroxide (R02908, EC 1.4.3.4). Catalysed by monoamine oxidase: EI420_04030.
* 5-Hydroxyindoleacetaldehyde => 5-Hydroxyindoleacetate. 5-Hydroxyindoleacetaldehyde + NAD+ + H2O <=> 5-Hydroxyindoleacetate + H+ + NADH (R04903, EC 1.2.1.3). Catalysed by aldehyde dehydrogenase (NAD+): EI420_17955.
* Tryptamine => Indole-3-acetaldehyde. Tryptamine + H2O + Oxygen <=> Indole-3-acetaldehyde + Ammonia + Hydrogen peroxide (R02173, EC 1.4.3.4). Catalysed by monoamine oxidase: EI420_04030.

This pathway is Tryptophan metabolism - Vreelandella venusta MA-ZP17-13.
KEGG pathway hvn00380
Class: Metabolism > Amino acid metabolism
